Organism: Mus musculus
Source: Rat Genome Database disease ontology annotations
Evidence codes: ISO sequence orthology

Genes annotated directly (1):
- Dars1 (aspartyl-tRNA synthetase 1): ISO from OMIM; ISO from ClinVar PMID:23643384

Disease: Hypomyelination with Brainstem and Spinal Cord Involvement and Leg Spasticity
Identifier: DOID:9006484
Synonyms: ASPARTYL-tRNA SYNTHETASE DEFICIENCY; HBSL; HYPOMYELINATION WITH BRAIN STEM AND SPINAL CORD INVOLVEMENT AND LEG SPASTICITY
Parent terms: is a paraplegia; is a Leukoencephalopathies; is a Hereditary Central Nervous System Demyelinating Diseases
